MapMan bin: Phytohormone action > abscisic acid
Species: Schrenkiella parvula
Database: MapMan bin assignment (PLAZA 5.0)
Identifier: 11.1
Parent bin: Phytohormone action
Child terms with annotated genes: Phytohormone action > abscisic acid > biosynthesis (14); Phytohormone action > abscisic acid > perception and signalling (36); Phytohormone action > abscisic acid > conjugation and degradation (8); Phytohormone action > abscisic acid > transport (6)

Phytohormone action > abscisic acid > biosynthesis (14):
- Sp1g24290
- Sp3g21720
- Sp1g14710
- Sp4g09940
- Sp7g15730
- Sp1g38920
- Sp6g23560
- Sp2g29640
- Sp5g33490
- Sp3g12750
- Sp1g03420
- Sp1g25960
- Sp5g17560
- Sp5g22010

Phytohormone action > abscisic acid > perception and signalling (36):
Sp5g06950 Sp6g23100 Sp5g27960 Sp6g15340 Sp7g04300 Sp7g24100 Sp5g25980 Sp2g12990 Sp6g30490 Sp5g28740 Sp5g25990 Sp5g19320 Sp1g00930 Sp6g23610 Sp7g25580 Sp5g27830 Sp6g37410 Sp6g30390 Sp7g16250 Sp5g21420 Sp2g12620 Sp1g15690 Sp5g01720 Sp1g20600 SpUn0036_0010
Sp2g10780 Sp6g32260 Sp4g20640 Sp3g16100 Sp1g35540 Sp4g05890 Sp4g22670 Sp7g25890 Sp7g15400 Sp6g01120 Sp2g11600

Phytohormone action > abscisic acid > conjugation and degradation (8):
- Sp4g11910
- Sp7g17950
- Sp7g13480
- Sp3g19800
- Sp2g10290
- Sp3g19760
- Sp3g19790
- Sp3g17350

Phytohormone action > abscisic acid > transport (6):
Sp5g24960 Sp2g25900 Sp1g21750 Sp3g22910 Sp4g12500 Sp2g04280
